DTTP biosynthesis in Streptococcus pantholopis

Class: Pyrimidine metabolism. Proteins placed by automatic annotation (unreviewed entries).

Member: thymidylate synthase (EC 2.1.1.45). Genes: thyA (A0O21_03825, A0A172Q6X6)
  dUMP + (6R)-5,10-methylene-5,6,7,8-tetrahydrofolate = 7,8-dihydrofolate + dTMP [RHEA:12104]
